Organism: Marinimicrobium C6131, genome GCF_026153455.1 (Gammaproteobacteria); 12 of 16 orthologous groups of one pathway present.

- RsmA, 16S rRNA A1518 and A1519 N6-dimethyltransferase RsmA/KsgA/DIM1 (COG0030; EC 2.1.1.182): OOT55_RS09415 (WP_265365628.1, 281 aa)
  adenosine(1518)/adenosine(1519) in 16S rRNA + 4 S-adenosyl-L-methionine = N(6)-dimethyladenosine(1518)/N(6)-dimethyladenosine(1519) in 16S rRNA + 4 S-adenosyl-L-homocysteine + 4 H(+)
- RsmB, 16S rRNA C967 or C1407 C5-methylase, RsmB/RsmF family (COG0144; EC 2.1.1.176): OOT55_RS14100 (WP_265366485.1, 438 aa)
  cytidine(967) in 16S rRNA + S-adenosyl-L-methionine = 5-methylcytidine(967) in 16S rRNA + S-adenosyl-L-homocysteine + H(+)
- RsmC, 16S rRNA G1207 or 23S rRNA G1835 methylase RsmC/RlmG (COG2813; EC 2.1.1.172;EC 2.1.1.174): OOT55_RS06265 (WP_265368267.1, 343 aa)
  guanosine(1207) in 16S rRNA + S-adenosyl-L-methionine = N(2)-methylguanosine(1207) in 16S rRNA + S-adenosyl-L-homocysteine + H(+); guanosine(1835) in 23S rRNA + S-adenosyl-L-methionine = N(2)-methylguanosine(1835) in 23S rRNA + S-adenosyl-L-homocysteine + H(+)
- RsmD, 16S rRNA G966 N2-methylase RsmD (COG0742; EC 2.1.1.171): OOT55_RS12735 (WP_265368830.1, 193 aa)
  guanosine(966) in 16S rRNA + S-adenosyl-L-methionine = N(2)-methylguanosine(966) in 16S rRNA + S-adenosyl-L-homocysteine + H(+)
- RsmE, 16S rRNA U1498 N3-methylase RsmE (COG1385; EC 2.1.1.193): OOT55_RS06510 (WP_265368311.1, 236 aa), OOT55_RS11775 (WP_265366066.1, 244 aa)
  uridine(1498) in 16S rRNA + S-adenosyl-L-methionine = N(3)-methyluridine(1498) in 16S rRNA + S-adenosyl-L-homocysteine + H(+)
- RsmG, 16S rRNA G527 N7-methylase RsmG (COG0357; EC 2.1.1.170): OOT55_RS13945 (WP_265366457.1, 214 aa)
  guanosine(527) in 16S rRNA + S-adenosyl-L-methionine = N(7)-methylguanosine(527) in 16S rRNA + S-adenosyl-L-homocysteine
- RmsH, 16S rRNA C1402 N4-methylase RsmH (COG0275; EC 2.1.1.199): OOT55_RS08565 (WP_265368673.1, 309 aa)
  cytidine(1402) in 16S rRNA + S-adenosyl-L-methionine = N(4)-methylcytidine(1402) in 16S rRNA + S-adenosyl-L-homocysteine + H(+)
- RsmI, 16S rRNA C1402 (ribose-2'-O) methylase RsmI (COG0313; EC 2.1.1.198): OOT55_RS08585 (WP_265368676.1, 296 aa)
  cytidine(1402) in 16S rRNA + S-adenosyl-L-methionine = 2'-O-methylcytidine(1402) in 16S rRNA + S-adenosyl-L-homocysteine + H(+)
- RimM, 16S rRNA maturation factor RimM (COG0806): OOT55_RS03705 (WP_265367807.1, 184 aa)
- RsuA, 16S rRNA U516 or 23S rRNA U2605 pseudouridylate synthase RsuA (COG1187; EC 5.4.99.19): OOT55_RS06015 (WP_265368224.1, 340 aa), OOT55_RS06260 (WP_265368792.1, 229 aa), OOT55_RS06635 (WP_265368332.1, 193 aa)
  uridine(516) in 16S rRNA = pseudouridine(516) in 16S rRNA
- YbeY, 16S rRNA maturation RNase YbeY (COG0319): OOT55_RS07925 (WP_265368805.1, 168 aa)
- RlmE, 16S rRNA U1369 methylase RlmE/FtsJ (COG0293): OOT55_RS00250 (WP_265367199.1, 206 aa)
Not found in this genome: IMP4 (COG2136), Nop10 (COG2260), Tsr3 (COG2042), GAR1 (COG3277)

Pathway or system: 16S rRNA modification.
